L-phenylalanine biosynthesis in Momordica charantia

Class: Amino-acid biosynthesis. Proteins placed by automatic annotation (unreviewed entries).

Sub-pathway: L-phenylalanine from L-arogenate
Step 1 of 1: arogenate dehydratase (EC 4.2.1.91). Genes: LOC111011037 (A0A6J1CFT5), LOC111012409 (A0A6J1CM81), LOC111020559 (A0A6J1DJ90)
  L-arogenate + H(+) = L-phenylalanine + CO2 + H2O [RHEA:12536]

Sub-pathway: phenylpyruvate from prephenate
Step 1 of 1: prephenate dehydratase (EC 4.2.1.51); arogenate dehydratase (EC 4.2.1.91). Genes: LOC111012409 (A0A6J1CLM6), LOC111015514 (A0A6J1CXL9)
  prephenate + H(+) = 3-phenylpyruvate + CO2 + H2O [RHEA:21648]
  L-arogenate + H(+) = L-phenylalanine + CO2 + H2O [RHEA:12536]
